L-valine biosynthesis in Frondihabitans australicus

Class: Amino-acid biosynthesis. Proteins placed by automatic annotation (unreviewed entries).

Sub-pathway: L-valine from pyruvate
Step 1 of 4: acetolactate synthase (EC 2.2.1.6). Genes: C8E83_0718 (A0A495IEP8), C8E83_0719 (A0A495IF23)
  2 pyruvate + H(+) = (2S)-2-acetolactate + CO2 [RHEA:25249]
Step 2 of 4: ketol-acid reductoisomerase (NADP(+)) (EC 1.1.1.86); ketol-acid reductoisomerase [NAD(P)(+)] (EC 1.1.1.383). Genes: ilvC (C8E83_0720, A0A495IC96)
  (2R)-2,3-dihydroxy-3-methylbutanoate + NADP(+) = (2S)-2-acetolactate + NADPH + H(+) [RHEA:22068]
  (2R,3R)-2,3-dihydroxy-3-methylpentanoate + NADP(+) = (S)-2-ethyl-2-hydroxy-3-oxobutanoate + NADPH + H(+) [RHEA:13493]
Step 3 of 4: dihydroxy-acid dehydratase (EC 4.2.1.9). Genes: ilvD (C8E83_0717, A0A495IC90)
  (2R)-2,3-dihydroxy-3-methylbutanoate = 3-methyl-2-oxobutanoate + H2O [RHEA:24809]
  (2R,3R)-2,3-dihydroxy-3-methylpentanoate = (S)-3-methyl-2-oxopentanoate + H2O [RHEA:27694]
Step 4 of 4: branched-chain-amino-acid transaminase (EC 2.6.1.42). Genes: C8E83_0727 (A0A495IC98)
  L-isoleucine + 2-oxoglutarate = (S)-3-methyl-2-oxopentanoate + L-glutamate [RHEA:24801]
  L-valine + 2-oxoglutarate = 3-methyl-2-oxobutanoate + L-glutamate [RHEA:24813]
  L-leucine + 2-oxoglutarate = 4-methyl-2-oxopentanoate + L-glutamate [RHEA:18321]
